Organism: Chlorobaculum tepidum TLS, genome GCF_000006985.1 (Chlorobiota); 7 of 11 orthologous groups of one pathway present.

- ThiC, 4-amino-2-methyl-5-hydroxymethylpyrimidine (HMP) synthase ThiC (COG0422; EC 4.1.99.17): AYT24_RS06525 (WP_010933109.1, 556 aa)
- ThiD, Hydroxymethylpyrimidine/phosphomethylpyrimidine kinase (COG0351; EC 2.7.1.49;EC 2.7.4.7): AYT24_RS05330 (WP_319792409.1, 270 aa)
- ThiS, Sulfur carrier protein ThiS (COG2104): AYT24_RS03250 (WP_164926909.1, 69 aa)
- ThiE, Thiamine monophosphate synthase (COG0352; EC 2.5.1.3): AYT24_RS05320 (WP_164926997.1, 212 aa), AYT24_RS05325 (WP_010932847.1, 204 aa)
- ThiG, Thiazole synthase ThiGH, ThiG subunit (COG2022; EC 2.8.1.10): AYT24_RS03245 (WP_010932380.1, 259 aa)
- ThiH, 2-iminoacetate synthase ThiH (COG1060; EC 4.1.99.19): AYT24_RS03240 (WP_010932379.1, 355 aa)
- ThiL, Thiamine monophosphate kinase (COG0611; EC 2.7.4.16): AYT24_RS01020 (WP_010931893.1, 356 aa)
Not found in this genome: ThiI (COG0301), ThiM (COG2145), ThiN (COG1564), ThiR (COG1992)

Pathway or system: Thiamine biosynthesis.
